Pathway: Sphingolipid metabolism - Streptococcus acidominimus
KEGG pathway saco00600
Organism: Streptococcus acidominimus (Prokaryotes > Bacteria > Bacilli > Streptococcus)
Derived from the reference map by orthology, which does not show that the pathway is active here.
Class: Metabolism > Lipid metabolism

Reactions:
* Sulfatide => Galactosylceramide. Sulfatide + H2O <=> Galactosylceramide + Sulfate (R04856, EC 3.1.6.1). Catalysed by arylsulfatase: SAME_00562.
